MapMan bin: Redox homeostasis > glutathione-based redox regulation > glutathione S-transferase activities > class theta glutathione S-transferase
Species: Oryza sativa ssp. japonica
Database: MapMan bin assignment (PLAZA 5.0)
Identifier: 10.3.3.2
Parent bin: Redox homeostasis > glutathione-based redox regulation > glutathione S-transferase activities

Genes assigned to this bin (1):
- LOC4350808 (glutathione S-transferase T1)
